Acuticoccus sp. MNP-M23

Carbohydrate-active enzymes of this genome, by CAZy family (locus or protein name [GenBank protein]).
Taxonomy ID: 3072793
Lineage: cellular organisms; Bacteria; Pseudomonadati; Pseudomonadota; Alphaproteobacteria; Hyphomicrobiales; Amorphaceae; Acuticoccus; unclassified Acuticoccus
Glycoside Hydrolases (GH) in 35 proteins; GlycosylTransferases (GT) in 51 proteins; Carbohydrate Esterases (CE) in 4 proteins; Carbohydrate-Binding Modules (CBM) in 8 proteins

GH3
  RDV64_21620 [WMS42627.1]
  RDV64_20520 (NagZ) [WMS42420.1]
GH5+CBM2
  RDV64_06080 [WMS43959.1]
GH8
  RDV64_11580 [WMS44981.1]
  RDV64_10800 [WMS44836.1]
GH13
  RDV64_11860 (TreS) [WMS40797.1]
  RDV64_11855 [WMS40796.1]
  RDV64_11885 (TreY) [WMS40802.1]
  RDV64_06180 [WMS43978.1]
GH15
  RDV64_11840 [WMS40793.1]
  RDV64_17930 [WMS41927.1]
  RDV64_21240 [WMS42557.1]
  RDV64_22630 [WMS42815.1]
GH23
  RDV64_03190 [WMS43423.1]
  RDV64_01835 [WMS43171.1]
  RDV64_04980 [WMS43756.1]
  RDV64_22805 [WMS45233.1]
GH33
  RDV64_12530 [WMS40919.1]
GH38
  RDV64_15270 [WMS41435.1]
GH63
  RDV64_11455 [WMS44959.1]
GH77
  RDV64_11880 (MalQ) [WMS40801.1]
GH78
  RDV64_15275 [WMS41436.1]
GH102
  RDV64_08030 [WMS44327.1]
GH103
  RDV64_14520 [WMS41293.1]
  RDV64_04685 [WMS43702.1]
GH105
  RDV64_11365 [WMS44941.1]
GH154
  RDV64_09380 [WMS44566.1]
GH188
  RDV64_11370 [WMS44942.1]
GHnc
  RDV64_09980 [WMS44683.1]
GT1
  RDV64_12970 [WMS41000.1]
  RDV64_12955 [WMS40997.1]
  RDV64_12070 [WMS40836.1]
GT2
  RDV64_12235 [WMS40864.1]
  RDV64_12840 [WMS40974.1]
  RDV64_04665 (BcsA) [WMS43698.1]
  RDV64_22515 [WMS42792.1]
  RDV64_04620 [WMS43689.1]
  RDV64_05700 [WMS43884.1]
  RDV64_20050 [WMS42331.1]
  RDV64_02935 [WMS43374.1]
  RDV64_22510 [WMS42791.1]
  RDV64_00710 [WMS42956.1]
  RDV64_06855 (MdoH) [WMS44103.1]
  RDV64_23680 [WMS45356.1]
  RDV64_09180 [WMS44537.1]
  RDV64_10585 [WMS44793.1]
  RDV64_07675 [WMS44258.1]
  RDV64_11585 (MdoH) [WMS44982.1]
GT2+GT4
  RDV64_18550 [WMS42049.1]
GT4
  RDV64_12850 [WMS40976.1]
  RDV64_13350 [WMS41068.1]
  RDV64_12965 [WMS40999.1]
  RDV64_13755 [WMS41146.1]
  RDV64_12960 [WMS40998.1]
  RDV64_04040 (fragment) [WMS43581.1]
  RDV64_19165 [WMS42165.1]
  RDV64_22505 [WMS42790.1]
  RDV64_18950 (fragment) [WMS42125.1]
  RDV64_09205 [WMS44542.1]
  RDV64_09190 [WMS44539.1]
  RDV64_06980 [WMS44128.1]
  RDV64_06870 [WMS44106.1]
  RDV64_09185 [WMS44538.1]
  RDV64_23685 [WMS45357.1]
GT8
  RDV64_06835 [WMS44101.1]
GT19
  RDV64_13995 (LpxB) [WMS41190.1]
GT20
  RDV64_22625 [WMS42814.1]
GT26
  RDV64_22550 [WMS42799.1]
  RDV64_07890 [WMS44299.1]
GT28
  RDV64_12165 (MurG) [WMS40854.1]
GT30
  RDV64_10295 [WMS44737.1]
GT35
  RDV64_21100 [WMS42531.1]
GT51
  RDV64_01980 (PbpC) [WMS43197.1]
  RDV64_04760 [WMS43716.1]
  RDV64_00380 [WMS42894.1]
  RDV64_21155 [WMS45132.1]
GT119
  RDV64_12160 (FtsW) [WMS40853.1]
GTnc
  RDV64_23630 [WMS45347.1]
  RDV64_09175 [WMS44536.1]
CE4
  RDV64_03875 [WMS43549.1]
CE9
  RDV64_21725 (fragment) [WMS42645.1]
CE11
  RDV64_12200 (LpxC) (fragment) [WMS45062.1]
CE15
  RDV64_20440 [WMS42405.1]
CBM2+GH5
  RDV64_09985 [WMS44684.1]
CBM2+GH5+CBM2
  RDV64_17150 [WMS41780.1]
CBM48+GH13
  RDV64_11875 (TreZ) [WMS40800.1]
  RDV64_11870 (GlgX) [WMS40799.1]
  RDV64_11865 (GlgB) [WMS40798.1]
  RDV64_20810 (GlgX) [WMS45130.1]
CBM50+CBM50
  RDV64_20475 [WMS42411.1]